Organism: Tripterygium wilfordii
Source: MapMan bin assignment (PLAZA 5.0)

Genes assigned to this bin (14):
TWI53G0590, TWI15G0125, TWI75G0875, TWI73G0138, TWI73G1207, TWI31G1252, TWI59G1414, TWI77G0176, TWI73G0709, TWI79G0223, TWI74G0467, TWI14G0930, TWI63G0289, TWI09G1430

MapMan bin: Protein modification > phosphorylation > protein serine/threonine phosphatase superfamily > PPM/PP2C Mn/Mg-dependent phosphatase families > clade D phosphatase
Identifier: 18.4.25.2.4
Parent bin: Protein modification > phosphorylation > protein serine/threonine phosphatase superfamily > PPM/PP2C Mn/Mg-dependent phosphatase families
